Pathway: Glycolysis / Gluconeogenesis - Acinetobacter tibetensis
KEGG pathway atz00010
Organism: Acinetobacter tibetensis (Prokaryotes > Bacteria > other Gammaproteobacteria > Acinetobacter)
Genes are placed on KEGG's reference pathway by orthology. The organism may not use every step.
Class: Metabolism > Carbohydrate metabolism

[Gluconeogenesis, oxaloacetate => fructose-6P (module M00003, complete in this genome)]
Step 1: Oxaloacetate => Phosphoenolpyruvate. GTP + Oxaloacetate <=> GDP + Phosphoenolpyruvate + CO2 (R00431, EC 4.1.1.32). Catalysed by phosphoenolpyruvate carboxykinase (GTP): M5E07_04175. Alternatively: ITP + Oxaloacetate <=> IDP + Phosphoenolpyruvate + CO2 (R00726, EC 4.1.1.32). Catalysed by phosphoenolpyruvate carboxykinase (GTP): M5E07_04175.
Step 2: Phosphoenolpyruvate <=> 2-Phospho-D-glycerate. 2-Phospho-D-glycerate <=> Phosphoenolpyruvate + H2O (R00658, EC 4.2.1.11). Catalysed by enolase 1/2/3: eno (M5E07_08910).
Step 3: 2-Phospho-D-glycerate <=> 3-Phospho-D-glycerate (R01518, EC 5.4.2.12). Catalysed by 2,3-bisphosphoglycerate-independent phosphoglycerate mutase: gpmI (M5E07_15105).
Step 4: 3-Phospho-D-glycerate <=> 3-Phospho-D-glyceroyl phosphate. ATP + 3-Phospho-D-glycerate <=> ADP + 3-Phospho-D-glyceroyl phosphate (R01512, EC 2.7.2.3). Catalysed by phosphoglycerate kinase: M5E07_07395.
Step 5: 3-Phospho-D-glyceroyl phosphate <=> D-Glyceraldehyde 3-phosphate. D-Glyceraldehyde 3-phosphate + Orthophosphate + NAD+ <=> 3-Phospho-D-glyceroyl phosphate + NADH + H+ (R01061, EC 1.2.1.12). Catalysed by glyceraldehyde 3-phosphate dehydrogenase (phosphorylating): M5E07_05390, M5E07_06145.
Step 6: D-Glyceraldehyde 3-phosphate <=> Glycerone phosphate (R01015, EC 5.3.1.1). Catalysed by triosephosphate isomerase (TIM): tpiA (M5E07_14610).
Step 7: Glycerone phosphate + D-Glyceraldehyde 3-phosphate <=> D-Fructose 1,6-bisphosphate. D-Fructose 1,6-bisphosphate <=> Glycerone phosphate + D-Glyceraldehyde 3-phosphate (R01068, EC 4.1.2.13). Catalysed by fructose-bisphosphate aldolase, class II: fba (M5E07_07405).
Step 8: D-Fructose 1,6-bisphosphate => D-Fructose 6-phosphate. D-Fructose 1,6-bisphosphate + H2O <=> D-Fructose 6-phosphate + Orthophosphate (R00762, EC 3.1.3.11). Catalysed by fructose-1,6-bisphosphatase I: M5E07_11165.

[Pyruvate oxidation, pyruvate => acetyl-CoA (module M00307, complete in this genome)]
Step 1: Pyruvate + Thiamin diphosphate => 2-(alpha-Hydroxyethyl)thiamine diphosphate. Pyruvate + Thiamin diphosphate <=> 2-(alpha-Hydroxyethyl)thiamine diphosphate + CO2 (R00014, EC 1.2.4.1). Catalysed by pyruvate dehydrogenase E1 component: aceE (M5E07_00585).
Step 2: 2-(alpha-Hydroxyethyl)thiamine diphosphate + Enzyme N6-(lipoyl)lysine <=> [Dihydrolipoyllysine-residue acetyltransferase] S-acetyldihydrolipoyllysine + Thiamin diphosphate (R03270, EC 1.2.4.1). Catalysed by pyruvate dehydrogenase E1 component: aceE.
Step 3: [Dihydrolipoyllysine-residue acetyltransferase] S-acetyldihydrolipoyllysine <=> Acetyl-CoA + Enzyme N6-(dihydrolipoyl)lysine. Acetyl-CoA + Enzyme N6-(dihydrolipoyl)lysine <=> CoA + [Dihydrolipoyllysine-residue acetyltransferase] S-acetyldihydrolipoyllysine (R02569, EC 2.3.1.12). Catalysed by pyruvate dehydrogenase E2 component (dihydrolipoyllysine-residue acetyltransferase): M5E07_00590, M5E07_08455.
* Alternative to steps 1-3: Pyruvate => Acetyl-CoA. Pyruvate + CoA + NAD+ <=> Acetyl-CoA + CO2 + NADH + H+ (R00209, EC 1.2.1.104). Catalysed by pyruvate dehydrogenase E1 component: aceE; dihydrolipoyl dehydrogenase: M5E07_02140, lpdA (M5E07_08460), lpdA (M5E07_11800); pyruvate dehydrogenase E2 component (dihydrolipoyllysine-residue acetyltransferase): M5E07_00590, M5E07_08455.
Step 4: Enzyme N6-(dihydrolipoyl)lysine <=> Enzyme N6-(lipoyl)lysine. Enzyme N6-(dihydrolipoyl)lysine + NAD+ <=> Enzyme N6-(lipoyl)lysine + NADH + H+ (R07618, EC 1.8.1.4). Catalysed by dihydrolipoyl dehydrogenase: M5E07_02140, lpdA.

[Further reactions]
* alpha-D-Glucose 6-phosphate <=> D-Fructose 6-phosphate (R13199, EC 5.3.1.9). Catalysed by glucose-6-phosphate isomerase: pgi (M5E07_15775).
* alpha-D-Glucose 6-phosphate <=> beta-D-Glucose 6-phosphate (R02739, EC 5.3.1.9). Catalysed by glucose-6-phosphate isomerase: pgi.
* alpha-D-Glucose 6-phosphate <=> beta-D-Fructose 6-phosphate (R02740, EC 5.3.1.9). Catalysed by glucose-6-phosphate isomerase: pgi.
* Pyruvate <=> Phosphoenolpyruvate. ATP + Pyruvate + H2O <=> AMP + Phosphoenolpyruvate + Orthophosphate (R00199, EC 2.7.9.2). Catalysed by pyruvate, water dikinase: ppsA (M5E07_07035).
* Acetate => Acetyl-CoA. ATP + Acetate + CoA <=> AMP + Diphosphate + Acetyl-CoA (R00235, EC 6.2.1.1). Catalysed by acetyl-CoA synthetase: acs (M5E07_00675), M5E07_00900, M5E07_07100.
* Acetaldehyde <=> Acetate. Acetaldehyde + NADP+ + H2O <=> Acetate + NADPH + H+ (R00711, EC 1.2.1.-). Catalysed by aldehyde dehydrogenase: M5E07_09835.
* Ethanol <=> Acetaldehyde. Ethanol + NADP+ <=> Acetaldehyde + NADPH + H+ (R00746, EC 1.1.1.2). Catalysed by alcohol/geraniol dehydrogenase (NADP+): M5E07_00185.
* Ethanol <=> Acetaldehyde. Ethanol + NAD+ <=> Acetaldehyde + NADH + H+ (R00754, EC 1.1.1.1). Catalysed by S-(hydroxymethyl)glutathione dehydrogenase / alcohol dehydrogenase: M5E07_07860; alcohol dehydrogenase, propanol-preferring: adhP (M5E07_15380); alcohol dehydrogenase: M5E07_09820.
* D-Glucose 1-phosphate <=> alpha-D-Glucose 6-phosphate (R00959, EC 5.4.2.2). Catalysed by phosphomannomutase / phosphoglucomutase: M5E07_03400.

[Modules complete in this genome]
* Gluconeogenesis, oxaloacetate => fructose-6P (M00003)
* Pyruvate oxidation, pyruvate => acetyl-CoA (M00307)
